Organism: Isoalcanivorax pacificus W11-5, genome GCF_000299335.2 (Gammaproteobacteria); 9 of 9 orthologous groups of one pathway present.

- LpxA, Acyl-[acyl carrier protein]--UDP-N-acetylglucosamine O-acyltransferase (COG1043; EC 2.3.1.129): S7S_RS12120 (WP_008736775.1, 255 aa), S7S_RS19285 (WP_082027689.1, 207 aa)
- LpxC, UDP-3-O-acyl-N-acetylglucosamine deacetylase (COG0774; EC 3.5.1.108): S7S_RS04860 (WP_008739548.1, 304 aa)
- LpxD, UDP-3-O-[3-hydroxymyristoyl] glucosamine N-acyltransferase (COG1044; EC 2.3.1.191): S7S_RS12130 (WP_035204550.1, 338 aa)
- LpxB, Lipid A disaccharide synthetase (COG0763; EC 2.4.1.182): S7S_RS12115 (WP_008736778.1, 384 aa)
- LpxK, Tetraacyldisaccharide-1-P 4'-kinase (Lipid A 4'-kinase) (COG1663; EC 2.7.1.130): S7S_RS10045 (WP_008735359.1, 336 aa)
- KdsA, 3-deoxy-D-manno-octulosonic acid (KDO) 8-phosphate synthase (COG2877; EC 2.5.1.55): S7S_RS12075 (WP_008736792.1, 282 aa)
- KdsB, CMP-2-keto-3-deoxyoctulosonic acid synthetase (COG1212; EC 2.7.7.38): S7S_RS10040 (WP_008735361.1, 255 aa)
- KdtA, 3-deoxy-D-manno-octulosonic-acid transferase (COG1519; EC 2.4.99.12;EC 2.4.99.13): S7S_RS02325 (WP_008739334.1, 422 aa)
- LpxP, Palmitoleoyl-ACP: Kdo2-lipid-IV acyltransferase (COG1560; EC 2.3.1.242): S7S_RS02290 (WP_008739341.1, 155 aa), S7S_RS02305 (WP_008739338.1, 315 aa), S7S_RS10000 (WP_008735388.1, 303 aa), S7S_RS17975 (WP_008734660.1, 327 aa)

Pathway or system: Lipid A biosynthesis.
